Pentose phosphate pathway in Natrialba magadii ATCC 43099

Class: Carbohydrate degradation. Proteins placed by automatic annotation (unreviewed entries).

Sub-pathway: D-ribose 5-phosphate from D-ribulose 5-phosphate (non-oxidative stage)
Step 1 of 1: ribose-5-phosphate isomerase (EC 5.3.1.6). Genes: rpiA (Nmag_1945, D3SVA8)
  aldehydo-D-ribose 5-phosphate = D-ribulose 5-phosphate [RHEA:14657]

Sub-pathway: D-ribulose 5-phosphate from D-glucose 6-phosphate (oxidative stage)
Step 1 of 3: glucose-6-phosphate dehydrogenase [NAD(P)(+)] (EC 1.1.1.363). Genes: azf (Nmag_2247, D3SWT0)
  D-glucose 6-phosphate + NAD(+) = 6-phospho-D-glucono-1,5-lactone + NADH + H(+) [RHEA:38215]

Not placed at a step:
Member: phosphogluconate dehydrogenase (NAD(+)-dependent, decarboxylating) (EC 1.1.1.343). Genes: gndA (Nmag_1339, D3SSX2)
  6-phospho-D-gluconate + NAD(+) = D-ribulose 5-phosphate + CO2 + NADH [RHEA:33023]
